EMBL GEMs Sporosarcina psychrophila DSM 6497: Arginine and proline metabolism
Organism: Sporosarcina psychrophila DSM 6497
34 reactions and 31 genes.
The model file names no subsystems; reactions are grouped by the subsystem or pathway that their identifiers have in BiGG, VMH, KEGG or MetaCyc, so a group may be only a fragment of its pathway.

reaction | equation | compartment | EC | gene rule | PMID
Acetylornithine deacetylase | N2-Acetyl-L-ornithine + H2O => Acetate + Ornithine | cytosol | 3.5.1.16 | WP_067212462.1 or WP_067214007.1 | -
Ornithine cyclodeaminase | Ornithine => Ammonium + L-Proline | cytosol | 4.3.1.12 | WP_067212377.1 | -
Proline dehydrogenase | Flavin adenine dinucleotide oxidized + L-Proline => 1-Pyrroline-5-carboxylate + Flavin adenine dinucleotide reduced + H+ | cytosol | 1.5.99.8 | WP_067209021.1 | -
1-pyrroline-5-carboxylate dehydrogenase | 1-Pyrroline-5-carboxylate + 2 H2O + Nicotinamide adenine dinucleotide => L-Glutamate + H+ + Nicotinamide adenine dinucleotide - reduced | cytosol | 1.5.1.12 | WP_067206451.1 | -
N-acetylglutamate synthase | Acetyl-CoA + L-Glutamate => N-Acetyl-L-glutamate + Coenzyme A + H+ | cytosol | 2.3.1.1 | WP_067206725.1 | -
Acetylglutamate kinase | N-Acetyl-L-glutamate + ATP => N-Acetyl-L-glutamyl 5-phosphate + ADP | cytosol | 2.7.2.8 | WP_067206726.1 | -
N-acetyl-g-glutamyl-phosphate reductase | N-Acetyl-L-glutamate 5-semialdehyde + Nicotinamide adenine dinucleotide phosphate + Phosphate <=> N-Acetyl-L-glutamyl 5-phosphate + H+ + Nicotinamide adenine dinucleotide phosphate - reduced | cytosol | 1.2.1.38 | WP_067206723.1 | -
Acetylornithine transaminase | N2-Acetyl-L-ornithine + 2-Oxoglutarate <=> N-Acetyl-L-glutamate 5-semialdehyde + L-Glutamate | cytosol | 2.6.1.11 | WP_067206728.1 or WP_067213920.1 | -
N-acetylornithine deacetylase | N-Acetyl-L-glutamate 5-semialdehyde + H2O => Acetate + L-Glutamate 5-semialdehyde | cytosol | - | WP_067212462.1 or WP_067214007.1 | -
L-glutamate 5-semialdehyde dehydratase (spontaneous) | L-Glutamate 5-semialdehyde => 1-Pyrroline-5-carboxylate + H+ + H2O | cytosol | - | none (spontaneous) | -
Pyrroline-5-carboxylate reductase | 1-Pyrroline-5-carboxylate + 2 H+ + Nicotinamide adenine dinucleotide phosphate - reduced => Nicotinamide adenine dinucleotide phosphate + L-Proline | cytosol | 1.5.1.2 | WP_067209208.1 | -
Glutamate 5-kinase | ATP + L-Glutamate => ADP + L-Glutamate 5-phosphate | cytosol | 2.7.2.11 | WP_067208445.1 | -
Glutamate-5-semialdehyde dehydrogenase | L-Glutamate 5-phosphate + H+ + Nicotinamide adenine dinucleotide phosphate - reduced => L-Glutamate 5-semialdehyde + Nicotinamide adenine dinucleotide phosphate + Phosphate | cytosol | 1.2.1.41 | WP_067208448.1 | -
2-keto-4-methylthiobutyrate transamination | L-Glutamate + 2-keto-4-methylthiobutyrate => 2-Oxoglutarate + L-Methionine | cytosol | 2.6.1.5, 2.6.1.57 | WP_067204423.1 | -
4-aminobutyrate transaminase | 4-Aminobutanoate + 2-Oxoglutarate => L-Glutamate + Succinic semialdehyde | cytosol | 2.6.1.19 | WP_067213920.1 | -
Succinate-semialdehyde dehydrogenase (NAD) | H2O + Nicotinamide adenine dinucleotide + Succinic semialdehyde => 2 H+ + Nicotinamide adenine dinucleotide - reduced + Succinate | cytosol | 1.2.1.24 | WP_067210641.1 or WP_067212758.1 | -
Succinate-semialdehyde dehydrogenase (NADP) | H2O + Nicotinamide adenine dinucleotide phosphate + Succinic semialdehyde => 2 H+ + Nicotinamide adenine dinucleotide phosphate - reduced + Succinate | cytosol | 1.2.1.79 | WP_067210641.1 or WP_067212811.1 | -
Ornithine transaminase | 2-Oxoglutarate + Ornithine => L-Glutamate + L-Glutamate 5-semialdehyde | cytosol | 2.6.1.13 | WP_067206454.1 | -
Putrescine Transaminase | 2-Oxoglutarate + Putrescine => 4-Aminobutanal + L-Glutamate | cytosol | 2.6.1.82 | WP_067213920.1 | -
Aminobutyraldehyde dehydrogenase | 4-Aminobutanal + H2O + Nicotinamide adenine dinucleotide => 4-Aminobutanoate + 2 H+ + Nicotinamide adenine dinucleotide - reduced | cytosol | 1.2.1.3 | WP_067214061.1 | -
Ornithine Decarboxylase | H+ + Ornithine => CO2 + Putrescine | cytosol | 4.1.1.17 | WP_067208858.1 | -
Spermidine synthase | S-Adenosylmethioninamine + Putrescine => 5-Methylthioadenosine + H+ + Spermidine | cytosol | 2.5.1.16 | WP_067208855.1 | -
Methylthioadenosine nucleosidase | 5-Methylthioadenosine + H2O => 5-Methylthio-D-ribose + Adenine | cytosol | 3.2.2.9 | WP_067208280.1 | -
5-methylthioribose kinase | 5-Methylthio-D-ribose + ATP => ADP + H+ + 5-Methylthio-5-deoxy-D-ribose 1-phosphate | cytosol | 2.7.1.100 | - | -
5-methylthioribose-1-phosphate isomerase | 5-Methylthio-5-deoxy-D-ribose 1-phosphate <=> 5-Methylthio-5-deoxy-D-ribulose 1-phosphate | cytosol | 5.3.1.23 | - | -
5-Methylthio-5-deoxy-D-ribulose 1-phosphate dehydratase | 5-Methylthio-5-deoxy-D-ribulose 1-phosphate => H2O + 2,3-diketo-5-methylthio-1-phosphopentane | cytosol | 4.2.1.109 | - | -
2 3 diketo 5 methylthio 1 phosphopentane degradation reaction | 3 H2O + 2,3-diketo-5-methylthio-1-phosphopentane => Formate + 6 H+ + Phosphate + 2-keto-4-methylthiobutyrate | cytosol | - | - | -
Adenosylmethionine decarboxylase | S-Adenosyl-L-methionine + H+ => S-Adenosylmethioninamine + CO2 | cytosol | 4.1.1.50 | WP_067213932.1 | -
Aminopeptidase (pro-gly) | H2O + L-Prolinylglycine => Glycine + L-Proline | cytosol | - | WP_067206398.1 or WP_067206697.1 | -
Argininosuccinate synthase | L-Aspartate + ATP + L-Citrulline => AMP + N(omega)-(L-Arginino)succinate + H+ + Diphosphate | cytosol | 6.3.4.5 | WP_067207054.1 | -
Argininosuccinate lyase | N(omega)-(L-Arginino)succinate <=> L-Arginine + Fumarate | cytosol | 4.3.2.1 | WP_067206719.1 or WP_067212384.1 | -
Arginine decarboxylase | L-Arginine + H+ => Agmatine + CO2 | cytosol | 4.1.1.19 | WP_067208858.1 | -
Agmatinase | Agmatine + H2O => Putrescine + Urea | cytosol | 3.5.3.11 | WP_067213931.1 | -
Carbamoyl-phosphate synthase (glutamine-hydrolysing) | 2 ATP + L-Glutamine + H2O + Bicarbonate => 2 ADP + Carbamoyl phosphate + L-Glutamate + 2 H+ + Phosphate | cytosol | 6.3.5.5 | WP_067211414.1 and WP_067214020.1 | -